Selenocysteinyl-tRNA(Sec) biosynthesis in Drosophila ananassae

Class: Aminoacyl-tRNA biosynthesis. Proteins placed by automatic annotation (unreviewed entries).

Sub-pathway: selenocysteinyl-tRNA(Sec) from L-seryl-tRNA(Sec) (archaeal/eukaryal route)
Step 2 of 2: O-phospho-L-seryl-tRNA(Sec):L-selenocysteinyl-tRNA synthase (EC 2.9.1.2). Genes: Dana\GF16335 (GF16335, B3LWG9)
  O-phospho-L-seryl-tRNA(Sec) + selenophosphate + H2O = L-selenocysteinyl-tRNA(Sec) + 2 phosphate [RHEA:25041]
